Sphingolipid metabolism - Rhodanobacter denitrificans
KEGG pathway rhd00600
Organism: Rhodanobacter denitrificans (Prokaryotes > Bacteria > other Gammaproteobacteria > Rhodanobacter)
The steps and any description are KEGG's general ones. This genome's genes are matched to them by orthology.
Class: Metabolism > Lipid metabolism

Reactions:
  Digalactosylceramide => Galactosylceramide. Digalactosylceramide + H2O <=> Galactosylceramide + D-Galactose (R04019, EC 3.2.1.22). Catalysed by alpha-galactosidase: R2APBS1_3424.
  Glucosylceramide => N-Acylsphingosine. Glucosylceramide + H2O <=> D-Glucose + N-Acylsphingosine (R01498, EC 3.2.1.45). Catalysed by glucosylceramidase: R2APBS1_0443.
  Gangliotriaosylceramide-II3 sulfate => Lactosylceramide sulfate. Gangliotriaosylceramide-II3 sulfate + H2O <=> Lactosylceramide sulfate + N-Acetyl-D-galactosamine (R12963, EC 3.2.1.52). Catalysed by hexosaminidase: R2APBS1_0168.
  Globoside => alpha-D-Galactosyl-(1->4)-beta-D-galactosyl-(1->4)-beta-D-glucosyl-(1<->1)-ceramide. alpha-D-Galactosyl-(1->4)-beta-D-galactosyl-(1->4)-beta-D-glucosyl-(1<->1)-ceramide + N-Acetyl-D-galactosamine <=> Globoside + H2O (R04184, EC 3.2.1.52). Catalysed by hexosaminidase: R2APBS1_0168.
  alpha-D-Galactosyl-(1->4)-beta-D-galactosyl-(1->4)-beta-D-glucosyl-(1<->1)-ceramide => Lactosylceramide. alpha-D-Galactosyl-(1->4)-beta-D-galactosyl-(1->4)-beta-D-glucosyl-(1<->1)-ceramide + H2O <=> D-Galactose + Lactosylceramide (R03618, EC 3.2.1.22). Catalysed by alpha-galactosidase: R2APBS1_3424.
  N-Acetyl-D-galactosaminyl-(N-acetylneuraminyl)-D-galactosyl-D-glucosylceramide => GM3. N-Acetyl-D-galactosaminyl-(N-acetylneuraminyl)-D-galactosyl-D-glucosylceramide + H2O <=> GM3 + N-Acetyl-D-galactosamine (R04586, EC 3.2.1.52). Catalysed by hexosaminidase: R2APBS1_0168.
  GA2 => Lactosylceramide. GA2 + H2O <=> Lactosylceramide + N-Acetyl-D-galactosamine (R03492, EC 3.2.1.52). Catalysed by hexosaminidase: R2APBS1_0168.
  D-Glucosylsphingosine => Sphingosine. D-Glucosylsphingosine + H2O <=> D-Glucose + Sphingosine (R13178, EC 3.2.1.45). Catalysed by glucosylceramidase: R2APBS1_0443.
